Organism: Sphingomonas hengshuiensis. Proteins placed by automatic annotation (unreviewed entries).

Member: glucuronate isomerase (EC 5.3.1.12). Genes: uxaC (TS85_14590, A0A7U4J9I5)
  D-glucuronate = D-fructuronate [RHEA:13049]
  aldehydo-D-galacturonate = keto-D-tagaturonate [RHEA:27702]
Member: mannonate dehydratase (EC 4.2.1.8). Genes: TS85_02505 (A0A7U5BET5)
  D-mannonate = 2-dehydro-3-deoxy-D-gluconate + H2O [RHEA:20097]
Member: glucuronate isomerase (EC 5.3.1.12). Genes: uxaC (TS85_17605, A0A7U4JAG5)
  aldehydo-D-galacturonate = keto-D-tagaturonate [RHEA:27702]
  D-glucuronate = D-fructuronate [RHEA:13049]

Pathway: pentose and glucuronate interconversion (carbohydrate metabolism) in Sphingomonas hengshuiensis.
